Organism: Persicimonas caeni. Proteins placed by automatic annotation (unreviewed entries).

Sub-pathway: L-glutamate 5-semialdehyde from L-glutamate
Step 1 of 2: glutamate 5-kinase (EC 2.7.2.11). Genes: proB (FIV42_19845, A0A4Y6PX58)
  L-glutamate + ATP = L-glutamyl 5-phosphate + ADP [RHEA:14877]
Step 2 of 2: glutamate-5-semialdehyde dehydrogenase (EC 1.2.1.41). Genes: proA (FIV42_26835, A0A4Y6Q0W2)
  L-glutamate 5-semialdehyde + phosphate + NADP(+) = L-glutamyl 5-phosphate + NADPH + H(+) [RHEA:19541]

Sub-pathway: L-proline from L-glutamate 5-semialdehyde
Step 1 of 1: pyrroline-5-carboxylate reductase (EC 1.5.1.2). Genes: proC (FIV42_28210, A0A4Y6Q1Y8)
  L-proline + NADP(+) = (S)-1-pyrroline-5-carboxylate + NADPH + 2 H(+) [RHEA:14109]
  L-proline + NAD(+) = (S)-1-pyrroline-5-carboxylate + NADH + 2 H(+) [RHEA:14105]

Pathway: L-proline biosynthesis (amino-acid biosynthesis) in Persicimonas caeni.
